Purine salvage in Flintibacter KGMB00164

Genome GCF_008727735.1 (Clostridia); 3 of 5 orthologous groups present.

- XapA, Purine nucleoside phosphorylase (COG0005; EC 2.4.2.1): F3I61_RS12150 (WP_151076404.1, 274 aa)
  (1) a purine D-ribonucleoside + phosphate = a purine nucleobase + alpha-D-ribose 1-phosphate. (2) a purine 2'-deoxy-D-ribonucleoside + phosphate = a purine nucleobase + 2-deoxy-alpha-D-ribose 1-phosphate
- Apt, Adenine/guanine phosphoribosyltransferases (COG0503; EC 2.4.2.7): F3I61_RS13700 (WP_040649980.1, 191 aa)
  AMP + diphosphate = 5-phospho-alpha-D-ribose 1-diphosphate + adenine
- HptA, Hypoxanthine-guanine phosphoribosyltransferase (COG0634; EC 2.4.2.8): F3I61_RS12430 (WP_008981222.1, 180 aa)
  IMP + diphosphate = hypoxanthine + 5-phospho-alpha-D-ribose 1-diphosphate
Not found in this genome: DeoD (COG0813), Hpt1 (COG2236)
